PpGpp biosynthesis in Pseudoscardovia suis

Class: Purine metabolism. Proteins placed by automatic annotation (unreviewed entries).

Sub-pathway: ppGpp from GTP
Step 1 of 2: GTP diphosphokinase (EC 2.7.6.5). Genes: PSSU_1483 (A0A261ES23)
  GTP + ATP = guanosine 3'-diphosphate 5'-triphosphate + AMP [RHEA:22088]
